UDP-alpha-D-glucuronate biosynthesis in Pelagicoccus albus

Class: Nucleotide-sugar biosynthesis. Proteins placed by automatic annotation (unreviewed entries).

Sub-pathway: UDP-alpha-D-glucuronate from UDP-alpha-D-glucose
Step 1 of 1: UDP-glucose 6-dehydrogenase (EC 1.1.1.22). Genes: H5P27_16655 (A0A7X1E9C0), H5P27_19445 (A0A7X1EA85)
  UDP-alpha-D-glucose + 2 NAD(+) + H2O = UDP-alpha-D-glucuronate + 2 NADH + 3 H(+) [RHEA:23596]
